Organism: Spirodela polyrhiza
Source: MapMan bin assignment (PLAZA 5.0)

Subunit alpha (2):
Spipo14G0015400, Spipo0G0090300

Subunit beta (2):
Spipo0G0043100, Spipo9G0017700

MapMan bin: Cellular respiration > oxidative phosphorylation > cytochrome c reductase complex > peptidase component MPP heterodimer
Identifier: 2.4.3.3
Parent bin: Cellular respiration > oxidative phosphorylation > cytochrome c reductase complex
Child terms with annotated genes: Cellular respiration > oxidative phosphorylation > cytochrome c reductase complex > peptidase component MPP heterodimer > subunit alpha (2); Cellular respiration > oxidative phosphorylation > cytochrome c reductase complex > peptidase component MPP heterodimer > subunit beta (2)
